# Secondary metabolism > phenolics > flavonoid biosynthesis > anthocyanidins > anthocyanidin synthase

Organism: Populus trichocarpa
Source: MapMan bin assignment (PLAZA 5.0)

Genes assigned to this bin (2):
- LOC7465826 (leucoanthocyanidin dioxygenase)
- LOC7490928 (leucoanthocyanidin dioxygenase)

Identifier: 9.2.2.10.2
Parent bin: Secondary metabolism > phenolics > flavonoid biosynthesis > anthocyanidins
